Organism: Altericroceibacterium endophyticum. Proteins placed by automatic annotation (unreviewed entries).

Member: pyruvate, water dikinase (EC 2.7.9.2). Genes: GRI91_12885 (A0A6I4TA71)
  pyruvate + ATP + H2O = phosphoenolpyruvate + AMP + phosphate + 2 H(+) [RHEA:11364]
Member: glucose-6-phosphate isomerase (EC 5.3.1.9). Genes: pgi (GRI91_03210, A0A6I4T1K2)
  alpha-D-glucose 6-phosphate = beta-D-fructose 6-phosphate [RHEA:11816]
Member: triose-phosphate isomerase (EC 5.3.1.1). Genes: tpiA (GRI91_09430, A0A6I4T7L2)
  D-glyceraldehyde 3-phosphate = dihydroxyacetone phosphate [RHEA:18585]
Member: phosphoenolpyruvate carboxykinase (ATP) (EC 4.1.1.49). Genes: pckA (GRI91_00380, A0A6I4T016)
  oxaloacetate + ATP = phosphoenolpyruvate + ADP + CO2 [RHEA:18617]

Pathway: gluconeogenesis (carbohydrate biosynthesis) in Altericroceibacterium endophyticum.
